# Vesicle trafficking > post-Golgi trafficking > vesicle tethering > GARP/EARP complexes > GARP-specific component VPS54

Organism: Trochodendron aralioides
Source: MapMan bin assignment (PLAZA 5.0)

Genes assigned to this bin (2):
- TAR626G0933
- TAR624G0033

Identifier: 22.3.4.8.4
Parent bin: Vesicle trafficking > post-Golgi trafficking > vesicle tethering > GARP/EARP complexes
